Enterobacter roggenkampii POL1
==============================

Carbohydrate-active enzymes of this genome, by CAZy family (locus or protein name [GenBank protein]).
Taxonomy ID: 1812935
Lineage: cellular organisms; Bacteria; Pseudomonadati; Pseudomonadota; Gammaproteobacteria; Enterobacterales; Enterobacteriaceae; Enterobacter; Enterobacter cloacae complex
Glycoside Hydrolases (GH) in 69 proteins; GlycosylTransferases (GT) in 40 proteins; Carbohydrate Esterases (CE) in 6 proteins; Carbohydrate-Binding Modules (CBM) in 12 proteins

GH1
  LMJ44_18095 [UER61046.1]
  LMJ44_00190 [UER61953.1]
  LMJ44_06725 [UER63161.1]
  LMJ44_16855 [UER60817.1]
  LMJ44_18890 (BglA) [UER61194.1]
  LMJ44_15570 (AscB) [UER60580.1]
GH2
  LMJ44_04985 [UER62841.1]
  LMJ44_11730 [UER59867.1]
GH3
  LMJ44_08345 (NagZ) [UER64115.1]
  LMJ44_15530 (BglX) [UER60572.1]
  LMJ44_09470 [UER63677.1]
GH4
  LMJ44_17190 [UER60884.1]
  LMJ44_09280 [UER63644.1]
  LMJ44_00075 [UER61931.1]
GH5
  LMJ44_02700 [UER62414.1]
GH8
  LMJ44_21700 (BcsZ) [UER64235.1]
  LMJ44_21740 [UER64237.1]
GH13
  LMJ44_00775 [UER62063.1]
  LMJ44_11630 (TreY) [UER59847.1]
  LMJ44_11105 [UER63988.1]
  LMJ44_14475 (AmyA) [UER64167.1]
  LMJ44_02460 (TreC) [UER62372.1]
  LMJ44_12565 [UER64154.1]
GH18
  LMJ44_09120 [UER63613.1]
GH18+CBM5+CBM5
  LMJ44_07110 [UER63237.1]
GH19
  LMJ44_08900 [UER63572.1]
GH19+CBM73
  LMJ44_07120 [UER63239.1]
GH20
  LMJ44_02480 [UER62375.1]
GH23
  LMJ44_17325 (MltF) [UER60911.1]
  LMJ44_07115 (IagB) [UER63238.1]
  LMJ44_03210 (SltY) [UER62508.1]
  LMJ44_13425 (EmtA) [UER60184.1]
  LMJ44_19155 (MltC) [UER64206.1]
GH23+CBM50+CBM50
  LMJ44_04175 (MltD) [UER62685.1]
GH24
  LMJ44_21635 (fragment) [UER61696.1]
GH31
  LMJ44_06750 [UER63166.1]
  LMJ44_00375 (YicI) [UER61987.1]
  LMJ44_22575 [UER61857.1]
GH32
  LMJ44_15410 [UER60550.1]
  LMJ44_11815 [UER59881.1]
GH36
  LMJ44_22440 [UER61830.1]
GH37
  LMJ44_21620 [UER61693.1]
  LMJ44_13405 [UER60180.1]
GH38
  LMJ44_06260 (MngB) [UER63076.1]
  LMJ44_02440 [UER62368.1]
GH43
  LMJ44_03705 [UER62602.1]
GH43+CBM91
  LMJ44_02555 [UER62388.1]
GH65
  LMJ44_12530 [UER60015.1]
GH73
  LMJ44_08215 (FlgJ) [UER63445.1]
  LMJ44_00780 [UER62064.1]
  LMJ44_16445 [UER60746.1]
GH77
  LMJ44_21285 (MalQ) [UER61632.1]
GH102
  LMJ44_18490 (MltA) [UER61123.1]
GH103
  LMJ44_18015 (MltB) [UER61030.1]
GH104
  LMJ44_11855 [UER59888.1]
GH108
  LMJ44_13850 [UER60265.1]
GH186
  LMJ44_08060 (MdoG) [UER63414.1]
  LMJ44_11170 [UER63999.1]
GHnc
  LMJ44_23240 [UER64266.1]
  LMJ44_23685 [UER64335.1]
  LMJ44_00105 [UER61937.1]
  LMJ44_14800 [UER60443.1]
  LMJ44_08300 (YceG) [UER63462.1]
GT2
  LMJ44_00500 [UER62011.1]
  LMJ44_08065 (MdoH) [UER63415.1]
  LMJ44_11700 [UER59861.1]
  LMJ44_00570 [UER62025.1]
  LMJ44_21710 (BcsA) [UER61709.1]
  LMJ44_19275 (PgaC) [UER61264.1]
  LMJ44_19990 (WcaA) [UER64215.1]
  LMJ44_21430 [UER61659.1]
  LMJ44_15265 (WcaA) [UER60521.1]
  LMJ44_21505 (ArnC) [UER64230.1]
  LMJ44_00520 [UER62015.1]
  LMJ44_15245 (WcaE) [UER60518.1]
  LMJ44_15160 [UER60502.1]
GT4
  LMJ44_15190 (WcaL) [UER60507.1]
  LMJ44_00535 [UER62018.1]
  LMJ44_15220 (WcaI) [UER60513.1]
  LMJ44_00530 [UER62017.1]
GT5
  LMJ44_21325 (GlgA) [UER64228.1]
GT9
  LMJ44_00545 (RfaC) [UER62020.1]
  LMJ44_00540 (RfaQ) [UER62019.1]
  LMJ44_00550 (RfaF) [UER62021.1]
GT19
  LMJ44_04025 (LpxB) [UER62663.1]
GT20
  LMJ44_14275 (OtsA) [UER60348.1]
GT26
  LMJ44_22030 (RffM) [UER61758.1]
GT28
  LMJ44_03605 (MurG) [UER62582.1]
GT30
  LMJ44_00505 (WaaA) [UER62012.1]
GT35
  LMJ44_21320 (GlgP) [UER61639.1]
  LMJ44_21290 (MalP) [UER61633.1]
GT51
  LMJ44_03870 (MrcB) [UER62632.1]
  LMJ44_20330 (MtgA) [UER61459.1]
  LMJ44_17175 (PbpC) [UER60881.1]
  LMJ44_21195 (MrcA) [UER61614.1]
GT56
  LMJ44_22040 [UER61760.1]
GT83
  LMJ44_21490 (ArnT) [UER61671.1]
GT112
  LMJ44_10485 [UER63869.1]
GT119
  LMJ44_03600 (FtsW) [UER62581.1]
  LMJ44_05910 (MrdB) [UER63017.1]
GT120
  LMJ44_22035 (WzyE) [UER61759.1]
GTnc
  LMJ44_15255 (WcaC) [UER60519.1]
  LMJ44_08925 [UER63576.1]
CE4
  LMJ44_07720 (PuuE) [UER63352.1]
CE4+GH153
  LMJ44_19270 (PgaB) [UER61263.1]
CE8
  LMJ44_06435 [UER63103.1]
CE9
  LMJ44_06065 (NagA) [UER63039.1]
CE11
  LMJ44_03635 (LpxC) [UER62588.1]
CEnc
  LMJ44_09285 (ChbG) [UER63645.1]
CBM34+GH13
  LMJ44_04660 (MalZ) [UER62778.1]
CBM48+GH13
  LMJ44_11625 (GlgX) [UER59846.1]
  LMJ44_21340 (GlgB) [UER61642.1]
  LMJ44_11635 (TreZ) [UER59848.1]
  LMJ44_21335 (GlgX) [UER61641.1]
CBM50
  LMJ44_18825 [UER61182.1]
  LMJ44_14075 (MepM) [UER60310.1]
  LMJ44_18250 (NlpD) [UER61076.1]